MapMan bin: RNA processing > pre-mRNA splicing > U2-type-intron-specific major spliceosome > U5 small nuclear ribonucleoprotein particle (snRNP) > protein factor (PRPF6/PRP1/STA1)
Species: Asparagus officinalis
Database: MapMan bin assignment (PLAZA 5.0)
Identifier: 16.2.1.4.5
Parent bin: RNA processing > pre-mRNA splicing > U2-type-intron-specific major spliceosome > U5 small nuclear ribonucleoprotein particle (snRNP)

Genes assigned to this bin (1):
- evm.TU.AsparagusV1_01.1475.V1.1
